AGORA2 Paeniclostridium sordellii R32668: Purine synthesis
Organism: Paeniclostridium sordellii R32668
11 reactions and 9 genes.
Reactions are grouped by the subsystem they have in other AGORA2 strains.

1. adenylsuccinate lyase (ADSL1r), EC 4.3.2.2
   N6-(1,2-Dicarboxyethyl)-AMP <-> AMP + Fumarate  (cytoplasm)
   Genes: Paeniclostridium_sordellii_R32668__.RAST.CDS.423

2. adenylosuccinate lyase (ADSL2r), EC 4.3.2.2
   (S)-2-[5-Amino-1-(5-phospho-D-ribosyl)imidazole-4-carboxamido]succinate <-> 5-Amino-1-(5-Phospho-D-ribosyl)imidazole-4-carboxamide + Fumarate  (cytoplasm)
   Genes: Paeniclostridium_sordellii_R32668__.RAST.CDS.423

3. Phosphoribosylaminoimidazolecarboxamide Formyltransferase (AICART), EC 2.1.2.3
   10-Formyltetrahydrofolate + 5-Amino-1-(5-Phospho-D-ribosyl)imidazole-4-carboxamide <-> 5-Formamido-1-(5-phospho-D-ribosyl)imidazole-4-carboxamide + 5,6,7,8-Tetrahydrofolate  (cytoplasm)
   Genes: Paeniclostridium_sordellii_R32668__.RAST.CDS.3235 and Paeniclostridium_sordellii_R32668__.RAST.CDS.3235

4. IMP Cyclohydrolase (IMPC), EC 2.1.2.3, 3.5.4.10
   Water + IMP <-> 5-Formamido-1-(5-phospho-D-ribosyl)imidazole-4-carboxamide  (cytoplasm)
   Genes: Paeniclostridium_sordellii_R32668__.RAST.CDS.3235 and Paeniclostridium_sordellii_R32668__.RAST.CDS.3235

5. Glutamine Phosphoribosyldiphosphate Amidotransferase (GLUPRT), EC 2.4.2.14
   L-glutamine + Water + 5-Phospho-alpha-D-ribose 1-diphosphate -> L-glutamate + Diphosphate + 5-Phospho-beta-D-ribosylamine  (cytoplasm)
   Genes: Paeniclostridium_sordellii_R32668__.RAST.CDS.3232

6. phosphoribosylglycinamide synthetase (PRAGS), EC 6.3.4.13
   ATP + Glycine + 5-Phospho-beta-D-ribosylamine -> ADP + N1-(5-Phospho-D-ribosyl)glycinamide + proton + hydrogenphosphate  (cytoplasm)
   Genes: Paeniclostridium_sordellii_R32668__.RAST.CDS.3236

7. phosphoribosylglycinamide formyltransferase, irreversible (GARFTi), EC 2.1.2.2
   10-Formyltetrahydrofolate + N1-(5-Phospho-D-ribosyl)glycinamide -> N2-Formyl-N1-(5-phospho-D-ribosyl)glycinamide + proton + 5,6,7,8-Tetrahydrofolate  (cytoplasm)
   Genes: Paeniclostridium_sordellii_R32668__.RAST.CDS.3234

8. Phosphoribosylformylglycinamidine Synthase (PRFGS), EC 6.3.5.3
   ATP + N2-Formyl-N1-(5-phospho-D-ribosyl)glycinamide + L-glutamine + Water -> ADP + 2-(Formamido)-N1-(5-phospho-D-ribosyl)acetamidine + L-glutamate + proton + hydrogenphosphate  (cytoplasm)
   Genes: Paeniclostridium_sordellii_R32668__.RAST.CDS.3237 and unknown gene and Paeniclostridium_sordellii_R32668__.RAST.CDS.3237

9. phosphoribosylaminoimidazole synthase (PRAIS), EC 6.3.3.1
   ATP + 2-(Formamido)-N1-(5-phospho-D-ribosyl)acetamidine -> ADP + 5-amino-1-(5-phospho-D-ribosyl)imidazole + 2 proton + hydrogenphosphate  (cytoplasm)
   Genes: Paeniclostridium_sordellii_R32668__.RAST.CDS.3233

10. Phosphoribosylaminoimidazole carboxylase (AIRC4), EC 4.1.1.21
   5-amino-1-(5-phospho-D-ribosyl)imidazole + ATP + Bicarbonate -> 5-amino-1-(5-phospho-D-ribosyl)imidazole-4-carboxylate + ADP + proton + hydrogenphosphate  (cytoplasm)
   Genes: Paeniclostridium_sordellii_R32668__.RAST.CDS.3230 and unknown gene

11. phosphoribosylaminoimidazolesuccinocarboxamide synthase (PRASCSi), EC 6.3.2.6
   5-amino-1-(5-phospho-D-ribosyl)imidazole-4-carboxylate + L-aspartate + ATP -> (S)-2-[5-Amino-1-(5-phospho-D-ribosyl)imidazole-4-carboxamido]succinate + ADP + proton + hydrogenphosphate  (cytoplasm)
   Genes: Paeniclostridium_sordellii_R32668__.RAST.CDS.3231